Target: Ranbp3l
Organism: Rattus norvegicus (translated from human by orthology)
Evidence: text mining, prediction, high-throughput screens or automatic expansion of pathway diagrams; not curated as such by hand
Identifier: A0A8I5YCF1

Text-mined or predicted regulation:
1. Transcription factors without a cited paper, each regulates transcription of Ranbp3l: A0A8I5ZMQ8, Egr1, Esr1, Foxa1, Tp53 [PAZAR, DoRothEA confidence D]